Target: Prok1
Organism: Rattus norvegicus (translated from human by orthology)
Evidence: text mining, prediction, high-throughput screens or automatic expansion of pathway diagrams; not curated as such by hand
Identifier: Q8R414
Protein name: Prokineticin-1

Text-mined or predicted regulation:
Transcription factors without a cited paper, each regulates transcription of Prok1: A0A8I5ZMQ8, Egr1, Esr1, Foxa1, Gata3, Mitf, Tfap2c [PAZAR, DoRothEA confidence D]